S-adenosyl-L-methionine biosynthesis in Ureibacillus terrenus

Class: Amino-acid biosynthesis. Proteins placed by automatic annotation (unreviewed entries).

Sub-pathway: S-adenosyl-L-methionine from L-methionine
Step 1 of 1: methionine adenosyltransferase (EC 2.5.1.6). Genes: metK (FKZ59_10965, A0A540V099)
  L-methionine + ATP + H2O = S-adenosyl-L-methionine + phosphate + diphosphate [RHEA:21080]
